GMP biosynthesis in Mariprofundus micogutta

Class: Purine metabolism. Proteins placed by automatic annotation (unreviewed entries).

Sub-pathway: GMP from XMP (L-Gln route)
Step 1 of 1: GMP synthase (glutamine-hydrolyzing) (EC 6.3.5.2). Genes: guaA (MMIC_P0663, A0A1L8CLD3)
  XMP + L-glutamine + ATP + H2O = GMP + L-glutamate + AMP + diphosphate + 2 H(+) [RHEA:11680]
